Tricarboxylic acid cycle in Viridibacillus arvi

Class: Carbohydrate metabolism. Proteins placed by automatic annotation (unreviewed entries).

Sub-pathway: (S)-malate from fumarate
Step 1 of 1: fumarate hydratase (EC 4.2.1.2). Genes: fumC (AMD00_21940, A0A0M0L8C0)
  (S)-malate = fumarate + H2O [RHEA:12460]

Sub-pathway: oxaloacetate from (S)-malate (quinone route)
Step 1 of 1: malate dehydrogenase (quinone) (EC 1.1.5.4). Genes: mqo (AMD00_18050, A0A0M0LB28)
  (S)-malate + a quinone = a quinol + oxaloacetate [RHEA:46012]

Sub-pathway: isocitrate from oxaloacetate
Step 1 of 2: citrate synthase (unknown stereospecificity) (EC 2.3.3.16); citrate (Si)-synthase (EC 2.3.3.1). Genes: AMD00_08655 (A0A0M0LNJ7)
  oxaloacetate + acetyl-CoA + H2O = citrate + CoA + H(+) [RHEA:16845]
Step 2 of 2: aconitate hydratase (EC 4.2.1.3); 2-methylisocitrate dehydratase (EC 4.2.1.99). Genes: AMD00_02220 (A0A0M0LJV4)
  citrate = D-threo-isocitrate [RHEA:10336]
  (2S,3R)-3-hydroxybutane-1,2,3-tricarboxylate = 2-methyl-cis-aconitate + H2O [RHEA:17941]

Sub-pathway: succinate from succinyl-CoA (ligase route)
Step 1 of 1: succinate--CoA ligase (ADP-forming) (EC 6.2.1.5); succinate--CoA ligase (GDP-forming) (EC 6.2.1.4). Genes: sucC (AMD00_13080, A0A0M0LDY3), sucD (AMD00_13075, A0A0M0LE14)
  succinate + ATP + CoA = succinyl-CoA + ADP + phosphate [RHEA:17661]
  GTP + succinate + CoA = succinyl-CoA + GDP + phosphate [RHEA:22120]
